Organism: Danio rerio

Ligands in cell-cell communication lists:
1. mhc1laa: listed by CellChatDB; NKG2D signalling; cell-cell contact; PMID 24223577
2. mhc1lba: listed by CellChatDB; NKG2D signalling; cell-cell contact; PMID 24223577
3. mhc1lda: listed by CellChatDB; NKG2D signalling; cell-cell contact; PMID 24223577
4. mhc1lfa: listed by CellChatDB; NKG2D signalling; cell-cell contact; PMID 24223577
5. mhc1lga: listed by CellChatDB; NKG2D signalling; cell-cell contact; PMID 24223577
6. mhc1lia: listed by CellChatDB; NKG2D signalling; cell-cell contact; PMID 24223577
7. mhc1lja: listed by CellChatDB; NKG2D signalling; cell-cell contact; PMID 24223577
8. mhc1lla: listed by CellChatDB; NKG2D signalling; cell-cell contact; PMID 24223577
9. mhc1uba: listed by CellChatDB; NKG2D signalling; cell-cell contact; PMID 24223577
10. mhc1uka: listed by CellChatDB; NKG2D signalling; cell-cell contact; PMID 24223577
11. si:ch211-147g22.4: listed by CellChatDB; NKG2D signalling; cell-cell contact; PMID 24223577
12. si:dkey-225f5.5: listed by CellChatDB; NKG2D signalling; cell-cell contact; PMID 24223577
13. si:dkey-52p2.5: listed by CellChatDB; NKG2D signalling; cell-cell contact; PMID 24223577

Receptor: KLRK1_HCST